Organism: Megasphaera stantonii. Proteins placed by automatic annotation (unreviewed entries).

Sub-pathway: acetyl-CoA from acetate
Step 1 of 2: acetate kinase (EC 2.7.2.1). Genes: ackA (DKB62_10655, A0A346B1J2)
  acetate + ATP = acetyl phosphate + ADP [RHEA:11352]

Pathway: acetyl-CoA biosynthesis (metabolic intermediate biosynthesis) in Megasphaera stantonii.
